Heme O biosynthesis in Cryobacterium gelidum

Class: Porphyrin-containing compound metabolism. Proteins placed by automatic annotation (unreviewed entries).

Sub-pathway: heme O from protoheme
Step 1 of 1: heme o synthase (EC 2.5.1.141). Genes: ctaB (E3T50_12915, A0A4R9ARW5)
  heme b + (2E,6E)-farnesyl diphosphate + H2O = Fe(II)-heme o + diphosphate [RHEA:28070]
